Galactose metabolism in Streptomyces kebangsaanensis SUK12
Subsystem of EMBL GEMs Streptomyces kebangsaanensis SUK12, a genome-scale metabolic model of Streptomyces kebangsaanensis SUK12. It holds 3 reactions and 1 gene.
The model file names no subsystems; reactions are grouped by the subsystem or pathway that their identifiers have in BiGG, VMH, KEGG or MetaCyc, so a group may be only a fragment of its pathway.

1. Galactose 1 phosphate uridylyltransferase (GALT), EC 2.7.7.64
   Alpha-D-Galactose 1-phosphate + H+ + UTP ⇌ Diphosphate + UDPgalactose  (cytosol)
   Genes: WP_073949466.1

2. Beta-glucuronidase (tryptophanyl) (GLCAASE3)
   H2O + Tryptophanyl-beta-D-glucuronide → D-Glucuronate + H+ + L-Tryptophan  (cytosol)

3. Glucuronosyltransferase (tryptophanyl) (GLCURT)
   L-Tryptophan + UDP-D-glucuronate ⇌ UDP + Tryptophanyl-beta-D-glucuronide  (cytosol)